Pathway: Carbon fixation pathways in prokaryotes - Pseudomonas salmasensis
KEGG pathway psam00720
Organism: Pseudomonas salmasensis (Prokaryotes > Bacteria > other Gammaproteobacteria > Pseudomonas)
Derived from the reference map by orthology, which does not show that the pathway is active here.
Only part of this genome's gene assignments is listed here.
Class: Metabolism > Energy metabolism

Reductive citrate cycle (Arnon-Buchanan cycle) (module M00173, partly present):
(1) Acetyl-CoA => Pyruvate. Reaction R01196 or R10866.
(2) Pyruvate => Phosphoenolpyruvate. ATP + Pyruvate + H2O <=> AMP + Phosphoenolpyruvate + Orthophosphate (R00199, EC 2.7.9.2). Catalysed by pyruvate, water dikinase: ppsA (HU731_008175).
(3) Phosphoenolpyruvate => Oxaloacetate. Orthophosphate + Oxaloacetate <=> H2O + Phosphoenolpyruvate + CO2 (R00345, EC 4.1.1.31). Catalysed by phosphoenolpyruvate carboxylase: ppc (HU731_022175).
* Alternative to steps 2-3: Pyruvate => Oxaloacetate. ATP + Pyruvate + HCO3- <=> ADP + Orthophosphate + Oxaloacetate (R00344, EC 6.4.1.1). Catalysed by pyruvate carboxylase subunit A: HU731_015775; pyruvate carboxylase subunit B: oadA (HU731_015770).
(4) Oxaloacetate => (S)-Malate. Reaction R00342.
(5) (S)-Malate <=> Fumarate. (S)-Malate <=> Fumarate + H2O (R01082, EC 4.2.1.2). Catalysed by fumarate hydratase, class I: HU731_009985; fumarate hydratase, class II: HU731_006655, HU731_020470.
(6) Fumarate <=> Succinate. Quinone + Succinate <=> Hydroquinone + Fumarate (R02164, EC 1.3.5.1). Catalysed by succinate dehydrogenase flavoprotein subunit: sdhA (HU731_024940); succinate dehydrogenase iron-sulfur subunit: HU731_024945; succinate dehydrogenase cytochrome b subunit: sdhC (HU731_024930); succinate dehydrogenase membrane anchor subunit: sdhD (HU731_024935).
(7) Succinate => Succinyl-CoA. ATP + Succinate + CoA <=> ADP + Orthophosphate + Succinyl-CoA (R00405, EC 6.2.1.5). Catalysed by succinyl-CoA synthetase alpha subunit: sucD (HU731_024970); succinyl-CoA synthetase beta subunit: sucC (HU731_024965).
(8) Succinyl-CoA => 2-Oxoglutarate. Reaction R01197.
(9) 2-Oxoglutarate => Isocitrate. Isocitrate + NADP+ <=> 2-Oxoglutarate + CO2 + NADPH + H+ (R00267, EC 1.1.1.42). Catalysed by isocitrate dehydrogenase: icd (HU731_004380), HU731_004385.
(10) Isocitrate => cis-Aconitate. Isocitrate <=> cis-Aconitate + H2O (R01900, EC 4.2.1.3). Catalysed by aconitate hydratase 2 / 2-methylisocitrate dehydratase: acnB (HU731_001090); aconitate hydratase A / 2-methylisocitrate dehydratase: acnA (HU731_023510).
(11) cis-Aconitate => Citrate. Citrate <=> cis-Aconitate + H2O (R01325, EC 4.2.1.3). Catalysed by aconitate hydratase 2 / 2-methylisocitrate dehydratase: acnB; aconitate hydratase A / 2-methylisocitrate dehydratase: acnA.
(12) Citrate => (3S)-Citryl-CoA. Reaction R01322.
(13) (3S)-Citryl-CoA => Oxaloacetate + Acetyl-CoA. Reaction R00354.

Further reactions:
* Acetyl-CoA => Malonyl-CoA. ATP + Acetyl-CoA + HCO3- <=> ADP + Orthophosphate + Malonyl-CoA (R00742, EC 6.4.1.2). Catalysed by acetyl-CoA carboxylase, biotin carboxylase subunit: accC (HU731_019090); acetyl-CoA carboxylase carboxyl transferase subunit alpha: HU731_022400; acetyl-CoA carboxylase carboxyl transferase subunit beta: accD (HU731_005995); acetyl-CoA carboxylase biotin carboxyl carrier protein: accB (HU731_019095).
* Acetoacetyl-CoA => Acetyl-CoA. 2 Acetyl-CoA <=> CoA + Acetoacetyl-CoA (R00238, EC 2.3.1.9). Catalysed by acetyl-CoA C-acetyltransferase: HU731_000905, HU731_001525, HU731_008415, HU731_019275, HU731_027395, HU731_027540.
* 10-Formyltetrahydrofolate => 5,10-Methenyltetrahydrofolate. 5,10-Methenyltetrahydrofolate + H2O <=> 10-Formyltetrahydrofolate + H+ (R01655, EC 3.5.4.9). Catalysed by methylenetetrahydrofolate dehydrogenase (NADP+) / methenyltetrahydrofolate cyclohydrolase: folD (HU731_004945).
* 5,10-Methenyltetrahydrofolate => 5,10-Methylenetetrahydrofolate. 5,10-Methylenetetrahydrofolate + NADP+ <=> 5,10-Methenyltetrahydrofolate + NADPH (R01220, EC 1.5.1.5). Catalysed by methylenetetrahydrofolate dehydrogenase (NADP+) / methenyltetrahydrofolate cyclohydrolase: folD.
* 5,10-Methylenetetrahydrofolate => 5-Methyltetrahydrofolate. 5-Methyltetrahydrofolate + NAD+ <=> 5,10-Methylenetetrahydrofolate + NADH + H+ (R07168, EC 1.5.1.54). Catalysed by methylenetetrahydrofolate reductase (NADH): metF (HU731_013730).
* Acetyl-CoA <=> Acetyl phosphate. Acetyl-CoA + Orthophosphate <=> CoA + Acetyl phosphate (R00230, EC 2.3.1.8). Catalysed by phosphate acetyltransferase: pta (HU731_019865).
* Acetate => Acetyl-CoA. ATP + Acetate + CoA <=> AMP + Diphosphate + Acetyl-CoA (R00235, EC 6.2.1.1). Catalysed by acetyl-CoA synthetase: HU731_001365, HU731_001515, acs (HU731_009005), acs (HU731_011405).
